Acetyl-CoA biosynthesis in Streptantibioticus cattleyicolor NRRL 8057 = DSM 46488

Class: Metabolic intermediate biosynthesis. Proteins placed by automatic annotation (unreviewed entries).

Sub-pathway: acetyl-CoA from acetate
Step 1 of 2: acetate kinase (EC 2.7.2.1). Genes: ackA (SCATT_42330, G8X369)
  acetate + ATP = acetyl phosphate + ADP [RHEA:11352]
Step 2 of 2: phosphate acetyltransferase (EC 2.3.1.8). Genes: SCATT_42320 (F8JQD5)
  acetyl-CoA + phosphate = acetyl phosphate + CoA [RHEA:19521]
